10090 (GEMsforTrophicLevels): Prostaglandin biosynthesis
Organism: Mus musculus
66 reactions and 47 genes.

reaction | equation | compartment | EC | gene rule | PMID
Prostaglandin-Endoperoxide Synthase | arachidonate + 2 O2 -> prostaglandin G2 | endoplasmic reticulum | 1.14.99.1 | Ptgs2 or Ptgs1 | 4521806, 4776443
Prostaglandin-Endoperoxide Synthase | 2 H+ + prostaglandin G2 -> H2O + prostaglandin H2 | endoplasmic reticulum | 1.14.99.1 | Ptgs2 or Ptgs1 | 4514999
HMR_1308 | prostaglandin H2 -> prostaglandin I2 | endoplasmic reticulum | 5.3.99.4 | Ptgis | 15115769
HMR_1310 | 6-oxo-prostaglandin F1alpha <-> H2O + prostaglandin I2 | endoplasmic reticulum | - | - | 10534257
HMR_1313 | prostaglandin H2 -> thromboxane A2 | endoplasmic reticulum | 5.3.99.5 | Tbxas1 | 7925341, 11465543
HMR 1315 | H2O + thromboxane A2 <-> thromboxane B2 | endoplasmic reticulum | - | - | -
NAD Dependent 11-Hydroxythromboxane B2 Dehydrogenase | 11-dehydro-thromboxane B2 + H+ + NADH <-> NAD+ + thromboxane B2 | cytosol | - | - | -
HMR_1319 | 6-oxo-prostaglandin E1 + H+ + NADH <-> 6-oxo-prostaglandin F1alpha + NAD+ | cytosol | - | - | -
HMR 1318 | 6-oxo-prostaglandin F1alpha <-> H2O + prostaglandin I2 | cytosol | - | - | -
HMR_1320 | 6-oxo-prostaglandin F1alpha + 2 H+ + 2 NADH <-> H2O + 2 NAD+ + prostaglandin F1alpha | cytosol | - | - | -
HMR 1321 | H2O + prostaglandin A2 <-> prostaglandin E2 | cytosol | 4.2.1.- | Scarf2 | 10200320, 234423
HMR_1324 | H2O + prostaglandin B2 <-> prostaglandin E2 | cytosol | - | - | 11447235
HMR_1341 | H2O + prostaglandin-PGE2-glyceryl ester <-> glycerol + H+ + prostaglandin E2 | cytosol | 3.1.-.- | - | 11447235
HMR_1342 | H2O + prostaglandin-PGE2-1-glyceryl ester <-> glycerol + H+ + prostaglandin E2 | cytosol | 3.1.-.- | - | 11447235
HMR_1343 | H2O + prostaglandin-PGE2-3-glyceryl ester <-> glycerol + H+ + prostaglandin E2 | cytosol | 3.1.-.- | - | 11447235
HMR_1347 | 2-arachidonoylglycerol + H2O <-> arachidonate + glycerol + H+ | cytosol | 3.5.1.99 | Faah | 12023533, 11585048
HMR_1346 | arachidonate + ethanolamine -> anandamide + H2O | cytosol | 3.5.1.99 | Faah | 11585048, 12023533, 12060782
HMR_1355 | arachidonate + O2 -> 8-peroxy-(5Z,9E,11Z,14Z)-eicosatetraenoate + H+ | cytosol | - | - | 2123555
HMR_1356 | 8-peroxy-(5Z,9E,11Z,14Z)-eicosatetraenoate + ascorbate + O2 -> 5,9-cyclo-6,8-cycloperoxy-12-hydroperoxy-(10E,14Z)-eicosadienoate + monodehydroascorbate | cytosol | - | - | 2123555
HMR_1357 | 5,9-cyclo-6,8-cycloperoxy-12-hydroperoxy-(10E,14Z)-eicosadienoate + 2 ascorbate -> 5,9-cyclo-6,8,12-trihydroxy-(10E,14Z)-eicosadienoic acid + 2 dehydroascorbic acid + H2O | cytosol | - | - | 2123555
HMR_1358 | arachidonate + O2- -> 9-peroxy-(5Z,7E,11Z,14Z)-eicosatetraenoate + H+ | cytosol | - | - | 2123555
HMR_1359 | 9-peroxy-(5Z,7E,11Z,14Z)-eicosatetraenoate + ascorbate + O2 -> 9,11-cycloperoxy-5-hydroperoxy-(6E,14Z)-eicosadienoate + monodehydroascorbate | cytosol | - | - | 2123555
HMR_1360 | 9,11-cycloperoxy-5-hydroperoxy-(6E,14Z)-eicosadienoate + 2 ascorbate -> 5,9,11-trihydroxyprosta-(6E,14Z)-dien-1-oate + 2 dehydroascorbic acid + H2O | cytosol | - | - | 2123555
HMR_1361 | arachidonate + O2- -> 11-peroxy-(5Z,8Z,12E,14Z)-eicosatetraenoate + H+ | cytosol | - | - | 2123555
HMR_1362 | 11-peroxy-(5Z,8Z,12E,14Z)-eicosatetraenoate + ascorbate + O2 -> 9,11-cycloperoxy-15-hydroperoxy-(5Z,13E)-eicosadienoate + monodehydroascorbate | cytosol | - | - | 2123555
HMR_1363 | 9,11,15-trihydroxyprosta-(5Z,13E)-dien-1-oate + H2O <-> 9,11-cycloperoxy-15-hydroperoxy-(5Z,13E)-eicosadienoate + 4 H+ | cytosol | - | - | 2123555
HMR_1364 | arachidonate + O2- -> 12-peroxy-(5Z,8Z,10E,14Z)-eicosatetraenoate + H+ | cytosol | - | - | 2123555
HMR_1365 | 12-peroxy-(5Z,8Z,10E,14Z)-eicosatetraenoate + ascorbate + O2 -> 11,15-cyclo-12,14-cycloperoxy-8-hydroperoxy-(5Z,9E)-eicosadienoate + monodehydroascorbate | cytosol | - | - | 2123555
HMR_1366 | 11,15-cyclo-12,14-cycloperoxy-8-hydroperoxy-(5Z,9E)-eicosadienoate + 4 H+ <-> 11,15-cyclo-8,12,14-trihydroxy-(5Z,9E)-eicosadienoic acid + H2O | cytosol | - | - | 2123555
HMR_1322 | prostaglandin A2 <-> prostaglandin C2 | cytosol | 5.3.-.- | - | 234423
HMR_1323 | prostaglandin B2 <-> prostaglandin C2 | cytosol | 5.3.3.9 | - | 234423
HMR_1328 | 15-keto-prostaglandin F2alpha + H+ + NADH <-> NAD+ + prostaglandin F2alpha | cytosol | - | - | -
HMR_1327 | NADP+ + prostaglandin F2alpha -> H+ + NADPH + prostaglandin E2 | cytosol | 1.1.1.184, 1.1.1.189 | Dhrs4 or Cbr3 or Cbr1 or Cbr1b | -
HMR_1333 | H2O + prostaglandin J2 <-> prostaglandin D2 | endoplasmic reticulum | - | - | 9755286, 10200320, 11786541, 8521498
HMR_1335 | delta-12-prostaglandin J2 + H2O <-> prostaglandin D2 | endoplasmic reticulum | - | - | 9755286
HMR_1334 | 15-deoxy-PGD2 + H2O <-> prostaglandin D2 | cytosol | - | - | 8521498, 11786541
HMR 1332 | H2O + prostaglandin J2 <-> prostaglandin D2 | cytosol | - | - | 9755286, 10200320, 11786541, 8521498
HMR_1336 | 15-dehydro-prostaglandin D2 + H+ + NADPH <-> NADP+ + prostaglandin D2 | cytosol | - | - | -
HMR_1338 | 15-deoxy-delta-12,14-PGD2 + H2O <-> prostaglandin D2 | cytosol | - | - | -
HMR_1383 | 9-deoxy-delta12-PGD2 + H2O <-> 2 H+ + prostaglandin D2 | cytosol | - | - | 9755286
HMR_1337 | 13,14-dihydro-15-keto-PGD2 <-> 15-dehydro-prostaglandin D2 + 2 H+ | cytosol | - | - | -
HMR_1339 | 12(S)-HHT + H+ + malonic-dialdehyde <-> prostaglandin H2 | cytosol | 5.3.99.5 | Tbxas1 | 6812567, 6440597, 11097184
HMR_1312 | prostaglandin H2 -> prostaglandin E2 | cytosol | 5.3.99.3 | Ptges2 or Ptges or Ptges3 | 10922363
HMR_1330 | prostaglandin H2 -> prostaglandin D2 | cytosol | 5.3.99.2 | Ptgds or Hpgds | -
HMR_1344 | 15-oxo-prostaglandin E2-glyceryl ester + H+ + NADPH <-> NADP+ + prostaglandin-PGE2-glyceryl ester | cytosol | 1.1.1.141 | Hpgd | -
HMR_1345 | H2O + prostaglandin-PGB2-glyceryl ester <-> prostaglandin-PGE2-glyceryl ester | cytosol | - | - | 11447235
HMR_1352 | 1-lyso-2-arachidonoyl-phosphatidate + H2O <-> 2-arachidonoylglycerol + Pi | cytosol | 3.1.3.4 | Lpin1 or Plpp1 or Lpin2 or Lpin3 or Plpp3 or Plpp5 or Plppr3 or Plppr2 or Plppr4 or Plpp2 or Plpp4 | 11641243
HMR_1350 | 2-arachidonoylglycerol + O2 -> 12-hydroperoxyeicosatetraenoate-glyceryl-ester | cytosol | 1.14.99.1 | Ptgs2 or Ptgs1 | 12244105
HMR_1370 | GSH + prostaglandin A2 <-> S-(PGA2)-glutathione | cytosol | 2.5.1.18 | Gstm5 or Gstm7 or Gstm3 or Mgst1 or Gstz1 or Gsto1 or Gsto2 or Gsta3 or Mgst3 or Gstm4 or Gstk1 or Hpgds or Gstt2 or Gstp2 or Gstm2 or Ptges or Gstm1 or Gstp1 or Gstm6 or Mgst2 | 9755286
HMR_1374 | 15-deoxy-delta-12,14-PGJ2 + H2O <-> delta-12-prostaglandin J2 | cytosol | - | - | -
HMR 1373 | delta-12-prostaglandin J2 <-> prostaglandin J2 | cytosol | - | - | -
HMR_1367 | GSH + prostaglandin J2 <-> S-(PGJ2)-glutathione | cytosol | 1.1.1.188, 2.5.1.18 | Gstm5 or Gstm7 or Gstm3 or Mgst1 or Gstz1 or Gsto1 or Gsto2 or Gsta3 or Mgst3 or Gstm4 or Gstk1 or Hpgds or Gstt2 or Gstp2 or Gstm2 or Ptges or Gstm1 or Gstp1 or Gstm6 or Mgst2 | 9755286
HMR_1375 | 15-deoxy-prostaglandin J2 + H2O <-> prostaglandin J2 | cytosol | - | - | 10200320, 8521498, 11786541
HMR_1376 | 15-deoxy-prostaglandin J2 + H2O <-> delta-12-prostaglandin J2 | cytosol | - | - | 11786541, 8521498
HMR_1379 | delta-12-prostaglandin J2 + GSH <-> S-(9-deoxy-delta9,12-PGD2)-glutathione | cytosol | 2.5.1.18 | Gstm5 or Gstm7 or Gstm3 or Mgst1 or Gstz1 or Gsto1 or Gsto2 or Gsta3 or Mgst3 or Gstm4 or Gstk1 or Hpgds or Gstt2 or Gstp2 or Gstm2 or Ptges or Gstm1 or Gstp1 or Gstm6 or Mgst2 | 9755286
HMR_1384 | 9-deoxy-delta12-PGD2 + GSH <-> S-(9-deoxy-delta12-PGD2)-glutathione | cytosol | 2.5.1.18 | Gstm5 or Gstm7 or Gstm3 or Mgst1 or Gstz1 or Gsto1 or Gsto2 or Gsta3 or Mgst3 or Gstm4 or Gstk1 or Hpgds or Gstt2 or Gstp2 or Gstm2 or Ptges or Gstm1 or Gstp1 or Gstm6 or Mgst2 | 9755286
Arachidonate 15-Lipoxygenase | dihomo-gamma-linolenate + O2 -> 15-HpETrE | cytosol | 1.13.11.33 | Alox15 or Alox8 | -
HMR_1389 | 15(S)-HETrE + H2O <-> 15-HpETrE + 2 H+ | cytosol | - | - | 10617998, 1329675
Prostaglandin-Endoperoxide Synthase | dihomo-gamma-linolenate + 2 O2 -> prostaglandin G1 | cytosol | 1.14.99.1 | Ptgs2 or Ptgs1 | 9115911, 9732298
HMR_1391 | dihomo-gamma-linolenate + 2 O2 -> prostaglandin G1 | endoplasmic reticulum | 1.14.99.1 | Ptgs2 or Ptgs1 | 9115911, 9732298
HMR_1393 | 2 H+ + prostaglandin G1 <-> H2O + prostaglandin H1 | endoplasmic reticulum | 1.14.99.1 | Ptgs2 or Ptgs1 | -
HMR_1395 | H2O + prostaglandin A1 <-> prostaglandin E1 | cytosol | 4.2.1.- | Scarf2 | 234423
HMR_1394 | prostaglandin E1 <-> prostaglandin H1 | cytosol | 5.3.99.3 | Ptges2 or Ptges or Ptges3 | 9732298, 9115911
HMR_1398 | GSH + prostaglandin A1 <-> S-(PGA1)-glutathione | cytosol | 2.5.1.18 | Gstm5 or Gstm7 or Gstm3 or Mgst1 or Gstz1 or Gsto1 or Gsto2 or Gsta3 or Mgst3 or Gstm4 or Gstk1 or Hpgds or Gstt2 or Gstp2 or Gstm2 or Ptges or Gstm1 or Gstp1 or Gstm6 or Mgst2 | 9755286
HMR_1401 | prostaglandin A1 <-> prostaglandin C1 | cytosol | 5.3.3.9 | - | 234423
HMR_1402 | prostaglandin B1 <-> prostaglandin C1 | cytosol | 5.3.3.9 | - | 234423

Genes: Ptgs2, Ptgs1, Ptgis, Ptges2, Ptges, Ptges3, Tbxas1, Scarf2, Dhrs4, Cbr3, Cbr1, Cbr1b, Ptgds, Hpgds, Hpgd, Faah, Lpin1, Plpp1, Lpin2, Lpin3, Plpp3, Plpp5, Plppr3, Plppr2, Plppr4, Plpp2, Plpp4, Gstm5, Gstm7, Gstm3, Mgst1, Gstz1, Gsto1, Gsto2, Gsta3, Mgst3, Gstm4, Gstk1, Gstt2, Gstp2, Gstm2, Gstm1, Gstp1, Gstm6, Mgst2, Alox15, Alox8